simple coumarins biosynthesis

Organism: Zea mays B73
Source: MaizeGDB_E2P2_B73 E2P2 pathway table (computationally predicted pathway/genome database)

Reaction steps:
1. 4-coumarate + coenzyme A + ATP => (E)-4-coumaroyl-CoA + AMP + diphosphate (EC 6.2.1.12; 4-COUMARATE--COA-LIGASE-RXN)
   enzyme: 4-coumarate--CoA ligase, encoded by Zm00001eb002380, Zm00001eb004210, Zm00001eb040790, Zm00001eb178360, Zm00001eb187910, Zm00001eb233720, Zm00001eb298620, Zm00001eb389420
2. shikimate + (E)-4-coumaroyl-CoA => 4-coumaroylshikimate + coenzyme A (EC 2.3.1.133; 2.3.1.133-RXN)
   enzyme: shikimate O-hydroxycinnamoyltransferase, encoded by Zm00001eb038890, Zm00001eb078220, Zm00001eb098190, Zm00001eb124150, Zm00001eb124170, Zm00001eb124190, Zm00001eb125070, Zm00001eb125080, Zm00001eb134960, Zm00001eb186310, Zm00001eb246860, Zm00001eb268400, Zm00001eb374550
3. 4-coumaroylshikimate + NADPH + dioxygen + H+ => 5-O-caffeoylshikimate + NADP+ + H2O (EC 1.14.13.36; RXN-2581)
   no enzyme is linked to this step in the database
4. 5-O-caffeoylshikimate => caffeate (RXN-9266)
   no enzyme is linked to this step in the database
5. caffeate => a demethylated methyl acceptor + 2-hydroxycaffeate (RXN-9267)
   no enzyme is linked to this step in the database
6. 2-hydroxycaffeate => esculetin (RXN-9268)
   no enzyme is linked to this step in the database
7. 4-coumarate => 2,4-dihydroxycinnamate (RXN-9260)
   no enzyme is linked to this step in the database
8. 2,4-dihydroxycinnamate => umbelliferone (RXN-9261)
   no enzyme is linked to this step in the database
9. umbelliferone => esculetin (RXN-9262)
   no enzyme is linked to this step in the database
10. S-adenosyl-L-methionine + esculetin => a demethylated methyl acceptor + scopoletin + S-adenosyl-L-homocysteine (RXN-9263)
   no enzyme is linked to this step in the database
   follows step 6
11. scopoletin => a demethylated methyl acceptor + scoparone (RXN-9272)
   no enzyme is linked to this step in the database
12. S-adenosyl-L-methionine + trans-caffeate => H+ + ferulate + S-adenosyl-L-homocysteine (EC 2.1.1.68; RXN-1104)
   enzyme: caffeate O-methyltransferase, encoded by Zm00001eb172420
   follows step 4
13. ferulate => 2-hydroxyferulate (RXN-9269)
   no enzyme is linked to this step in the database
14. 2-hydroxyferulate => scopoletin (RXN-9270)
   no enzyme is linked to this step in the database
15. scopoletin => ayapin (RXN-9273)
   no enzyme is linked to this step in the database
   follows step 10
16. esculetin => a demethylated methyl acceptor + isoscopoletin (RXN-9289)
   no enzyme is linked to this step in the database
   follows step 6
17. umbelliferone => a demethylated methyl acceptor + herniarin (RXN-9264)
   no enzyme is linked to this step in the database
   follows step 8
18. herniarin => isoscopoletin (RXN-9265)
   no enzyme is linked to this step in the database
19. isoscopoletin => ayapin (RXN-9274)
   no enzyme is linked to this step in the database
   follows step 16
20. isoscopoletin => a demethylated methyl acceptor + scoparone (RXN-9271)
   no enzyme is linked to this step in the database
   follows step 18

Genes (22): Zm00001eb002380, Zm00001eb004210, Zm00001eb040790, Zm00001eb178360, Zm00001eb187910, Zm00001eb233720, Zm00001eb298620, Zm00001eb389420, Zm00001eb038890, Zm00001eb078220, Zm00001eb098190, Zm00001eb124150, Zm00001eb124170, Zm00001eb124190, Zm00001eb125070, Zm00001eb125080, Zm00001eb134960, Zm00001eb186310, Zm00001eb246860, Zm00001eb268400, Zm00001eb374550, Zm00001eb172420

Identifier: PWY-5868
Synonyms: coumarin biosynthesis
Pathway class: Coumarins Biosynthesis
Evidence in the reference record: experimental

Summary (from the reference record of this pathway):
Coumarins (1,2-benzopyrones) are a large group of naturally occurring secondary metabolites ubiquitously present in higher plants. Over 1000 such compounds have already been described. Coumarins are endowed with diverse biological activities and used in various therapeutic fields such as treatment of multiple sclerosis [PMID 9804693], T cell lymphoma [PMID 14609767], multi drug resistant tumor [PMID 15999537], organ transplant [PMID 15471907] and in the treatment of nicotine addiction [PMID 15735609]. Coumarins are further sub classified in to four major groups namely 1. Simple Coumarins 2. Furano Coumarins 3. Pyranocoumarins 4. Phenyl Coumarins Simple Coumarins These are compounds wide spread in plants. Some of the common example of this category of Coumarins includes coumarin, umbelliferone, herniarin, scopoletin and esculetin.
